AGORA2 Citrobacter amalonaticus YG6: Purine catabolism
Organism: Citrobacter amalonaticus YG6
12 reactions and 16 genes.

reaction | equation | compartment | EC | gene rule | PMID
5AIZCDC: 5aizc decarboxylase | 5-amino-1-(5-phospho-D-ribosyl)imidazole-4-carboxylate + H+ -> 5-amino-1-(5-phospho-D-ribosyl)imidazole + CO2 | cytosol | 4.1.1.21 | (Citrobacter_amalonaticus_YG6__.RAST.CDS.1912 and Citrobacter_amalonaticus_YG6__.RAST.CDS.1913) or Citrobacter_amalonaticus_YG6__.RAST.CDS.1912 or Citrobacter_amalonaticus_YG6__.RAST.CDS.1913 | -
ADA: Adenosine Deaminase | Adenosine + H2O + H+ -> Inosine + Ammonium | cytosol | 3.5.4.4 | Citrobacter_amalonaticus_YG6__.RAST.CDS.2821 | -
PUNP5: Purine-Nucleoside Phosphorylase (Inosine) | Inosine + phosphate <-> Hypoxanthine + alpha-D-Ribose 1-phosphate | cytosol | 2.4.2.1, 2.4.2.15 | (Citrobacter_amalonaticus_YG6__.RAST.CDS.2632 or Citrobacter_amalonaticus_YG6__.RAST.CDS.1115) or Citrobacter_amalonaticus_YG6__.RAST.CDS.4111 | -
PUNP6: Purine-Nucleoside Phosphorylase (Deoxyinosine) | Deoxyinosine + phosphate <-> 2-Deoxy-D-ribose 1-phosphate + Hypoxanthine | cytosol | 2.4.2.1, 2.4.2.4 | (Citrobacter_amalonaticus_YG6__.RAST.CDS.2632 or Citrobacter_amalonaticus_YG6__.RAST.CDS.1115) or Citrobacter_amalonaticus_YG6__.RAST.CDS.4111 | -
PUNP2: Purine-Nucleoside Phosphorylase (Deoxyadenosine) | 2-deoxyadenosine + phosphate <-> 2-Deoxy-D-ribose 1-phosphate + Adenine | cytosol | 2.4.2.1 | (Citrobacter_amalonaticus_YG6__.RAST.CDS.2632 or Citrobacter_amalonaticus_YG6__.RAST.CDS.1115) or Citrobacter_amalonaticus_YG6__.RAST.CDS.4111 | -
PUNP4: Purine-Nucleoside Phosphorylase (Deoxyguanosine) | Deoxyguanosine + phosphate <-> 2-Deoxy-D-ribose 1-phosphate + Guanine | cytosol | 2.4.2.1, 2.4.2.4 | (Citrobacter_amalonaticus_YG6__.RAST.CDS.1115 or Citrobacter_amalonaticus_YG6__.RAST.CDS.2632) or Citrobacter_amalonaticus_YG6__.RAST.CDS.4111 | -
GUAD: Guanine Deaminase | Guanine + H2O + H+ -> Ammonium + Xanthine | cytosol | 3.5.4.3 | Citrobacter_amalonaticus_YG6__.RAST.CDS.1153 | -
XPPTr: Xanthine phosphoribosyltransferase, reversible | Diphosphate + Xanthosine 5-phosphate <-> 5-Phospho-alpha-D-ribose 1-diphosphate + Xanthine | cytosol | 2.4.2.22, 2.4.2.8 | Citrobacter_amalonaticus_YG6__.RAST.CDS.3608 or Citrobacter_amalonaticus_YG6__.RAST.CDS.1655 | -
r0502: Xanthine:NAD+ Oxidoreductase | H2O + NAD+ + Xanthine -> H+ + NADH + Urate | cytosol | 1.17.1.4 | Citrobacter_amalonaticus_YG6__.RAST.CDS.1169 and Citrobacter_amalonaticus_YG6__.RAST.CDS.1168 and Citrobacter_amalonaticus_YG6__.RAST.CDS.1170 | -
PUNP3: Purine-Nucleoside Phosphorylase (Guanosine) | Guanosine + phosphate <-> Guanine + alpha-D-Ribose 1-phosphate | cytosol | 2.4.2.1, 2.4.2.15 | (Citrobacter_amalonaticus_YG6__.RAST.CDS.2632 or Citrobacter_amalonaticus_YG6__.RAST.CDS.1115) or Citrobacter_amalonaticus_YG6__.RAST.CDS.4111 | -
ADNUC: adenosine hydrolase | Adenosine + H2O -> Adenine + D-ribose | cytosol | 3.2.2.8 | Citrobacter_amalonaticus_YG6__.RAST.CDS.1895 or Citrobacter_amalonaticus_YG6__.RAST.CDS.3492 | -
NTD11: 5-Nucleotidase (IMP) | H2O + IMP -> Inosine + phosphate | cytosol | 3.1.3.5, 3.1.3.99 | Citrobacter_amalonaticus_YG6__.RAST.CDS.3924 or Citrobacter_amalonaticus_YG6__.RAST.CDS.1890 | -

Genes: Citrobacter_amalonaticus_YG6__.RAST.CDS.1912, Citrobacter_amalonaticus_YG6__.RAST.CDS.1913, Citrobacter_amalonaticus_YG6__.RAST.CDS.2821, Citrobacter_amalonaticus_YG6__.RAST.CDS.1895, Citrobacter_amalonaticus_YG6__.RAST.CDS.3492, Citrobacter_amalonaticus_YG6__.RAST.CDS.1153, Citrobacter_amalonaticus_YG6__.RAST.CDS.3924, Citrobacter_amalonaticus_YG6__.RAST.CDS.1890, Citrobacter_amalonaticus_YG6__.RAST.CDS.2632, Citrobacter_amalonaticus_YG6__.RAST.CDS.1115, Citrobacter_amalonaticus_YG6__.RAST.CDS.4111, Citrobacter_amalonaticus_YG6__.RAST.CDS.3608, Citrobacter_amalonaticus_YG6__.RAST.CDS.1655, Citrobacter_amalonaticus_YG6__.RAST.CDS.1169, Citrobacter_amalonaticus_YG6__.RAST.CDS.1168, Citrobacter_amalonaticus_YG6__.RAST.CDS.1170